Apoptosis - multiple species - Notothenia coriiceps (black rockcod)
KEGG pathway ncc04215
Organism: Notothenia coriiceps (black rockcod) (Eukaryotes > Animals > Fishes > other Teleostei)
Projected from a reference pathway through KEGG orthologs, so not all of it need apply to this organism.
Class: Cellular Processes > Cell growth and death

Apoptosis is an evolutionarily conserved process used by multicellular organisms to developmentally regulate cell number or to eliminate cells that are potentially detrimental to the organism. The major players are caspases, caspase inhibitors, members of the Bcl-2 family of pro- and anti-apoptotic proteins and adaptors of the Ced-4/APAF-1 type. Mammals, by comparison with Caenorhabditis and Drosophila, exhibit highly complex extrinsic and intrinsic pathways for apoptosis induction. However, recent analyses of whole genome sequences from cnidarians (e.g. Hydra) suggest that the caspase and Bcl-2 families were already highly complex in cnidarians and that Caenorhabditis and Drosophila lost many of the genes involved in apoptosis.

[Interactions and regulation (reference wiring, genes placed by orthology)]
- tnfrsf1a activates fadd.
- fadd activates casp8/casp10.
- casp8/casp10 activates casp7.
- bida inhibits 104957668 [BCL2]/104945732 [BCL2L1]/104946618 [BCL2L1].
- 104957668 [BCL2]/104945732 [BCL2L1]/104946618 [BCL2L1] inhibits 104944891 [BAX].
- diablo/104952394 [DIABLO] inhibits birc2/birc5a/birc5b.
- birc2/birc5a/birc5b inhibits 104954971 [CASP9], casp7 and casp3a/104959742 [CASP3].
- 104954971 [CASP9] activates casp7 and casp3a/104959742 [CASP3].
- 104960364 [HTRA2] inhibits birc2/birc5a/birc5b.
- septin4a/104967132 [SEPT4] inhibits birc2/birc5a/birc5b.
- 104965528 [CYC] activates apaf1.
- apaf1 activates 104954971 [CASP9].
- mapk10/mapk8a/mapk9 indirectly activates apaf1.
- birc7 inhibits casp7.
- ngfra activates fadd.

[Genes]
- apaf1 (104967722): apoptotic protease-activating factor [K02084]
- 104944891: apoptosis regulator BAX [K02159]
- 104957668: apoptosis regulator Bcl-2-like [K02161]
- 104959742: caspase-3-like [K02187; EC 3.4.22.56]
- casp3a (104967108): caspase-3 [K02187; EC 3.4.22.56]
- fadd (104955074): FAS-associated death domain protein [K02373]
- 104956155: Bcl-2-related ovarian killer protein [K02561]
- bokb (104957885): Bcl-2-related ovarian killer protein [K02561]
- ngfra (104955810): tumor necrosis factor receptor superfamily member 16-like [K02583]
- tnfrsf1a (104944949): tumor necrosis factor receptor superfamily member 1A [K03158]
- casp7 (104942136): caspase-7 [K04397; EC 3.4.22.60]
- casp8 (104948647): caspase-8-like [K04398; EC 3.4.22.61]
- casp10 (104966261): caspase-8-like [K04398; EC 3.4.22.61]
- 104954971: caspase-9-like [K04399; EC 3.4.22.62]
- mapk10 (104954536): mitogen-activated protein kinase 10 isoform X1 [K04440; EC 2.7.11.24]
- mapk8a (104962527): mitogen-activated protein kinase 8 isoform X1 [K04440; EC 2.7.11.24]
- mapk9 (104965693): mitogen-activated protein kinase 9 [K04440; EC 2.7.11.24]
- 104945732: bcl-2-like protein 1 [K04570]
- 104946618: bcl-2-like protein 1 [K04570]
- bida (104947516): BH3 interacting domain death agonist [K04726]
- becn1 (104967609): beclin-1 [K08334]
- 104960364: serine protease HTRA2, mitochondrial-like [K08669; EC 3.4.21.108]
- birc5a (104954876): baculoviral IAP repeat-containing protein 5-like [K08731]
- birc5b (104956851): baculoviral IAP repeat-containing protein 5.1-like [K08731]
- 104965528: cytochrome c [K08738]
- diablo (104951294): diablo [K10522]
- 104952394: diablo [K10522]
- birc2 (104964663): baculoviral IAP repeat-containing protein 2 isoform X1 [K16060]
- birc7 (104941589): baculoviral IAP repeat-containing protein 7 [K16061]
- septin4a (104958828): septin-5-like isoform X1 [K16943]
- 104967132: septin-4-like [K16943]
